Glutathione metabolism in Drosophila virilis
Subsystem of Path2Models BMID000000140759, a genome-scale metabolic model of Drosophila virilis. It holds 21 reactions and 49 genes.
The model assigns no subsystems; reactions are grouped by the KEGG pathway of their KEGG reaction, so a group may be only a fragment of its pathway. Arrows are two-way because the pipeline did not curate directions.

1. D-glucose-6-phosphate:NADP+ 1-oxidoreductase, EC 1.1.1.49
   H(+) + 6-O-phosphono-D-glucono-1,5-lactone + NADPH <-> NADP(+) + beta-D-glucose 6-phosphate(2-)  (intracellular)
   Genes: LOC6623581 [Dvir_GJ11415] or Zw [Dvir_GJ15960]
   KEGG R00835, R02736

2. 6-phospho-D-gluconate:NADP+ 2-oxidoreductase (decarboxylating), EC 1.1.1.-, 1.1.1.44
   CO(2) + D-ribulose 5-phosphate(2-) + NADPH <-> 6-phosphonatooxy-D-gluconate + NADP(+)  (intracellular)
   Genes: Pgd [Dvir_GJ16930]
   KEGG R01528

3. Isocitrate:NADP+ oxidoreductase (decarboxylating), EC 1.1.1.42
   CO(2) + 2-oxoglutarate + NADPH <-> NADP(+) + isocitrate(3-)  (intracellular)
   Genes: Idh [Dvir_GJ12396] or Idh3g [Dvir_GJ10975] or LOC6623460 [Dvir_GJ11248] or Idh3a [Dvir_GJ15838] or LOC6626658 [Dvir_GJ20729] or Idh3b [Dvir_GJ24090]
   KEGG R00267

4. trypanathione:NADP+ oxidoreductase, EC 1.8.1.12
   H(+) + trypanothione disulfide(1+) + NADPH <-> trypanothione(1+) + NADP(+)  (intracellular)
   Genes: RnrL [Dvir_GJ14594] or RnrS [Dvir_GJ18335]
   KEGG R03821

5. 2'-deoxyribonucleoside-diphosphate:trypanothione-disulfide 2'-oxidoreductase, EC 1.17.4.1
   H2O + 2'-deoxyribonucleoside diphosphate + trypanothione disulfide(1+) <-> trypanothione(1+) + ribonucleoside diphosphate  (intracellular)
   Genes: RnrL [Dvir_GJ14594] or RnrS [Dvir_GJ18335]
   KEGG R08364

6. trypanothione:hydroperoxide oxidoreductase, EC 1.11.1.15
   H2O + trypanothione disulfide(1+) + a primary alcohol <-> trypanothione(1+) + alkyl hydroperoxide  (intracellular)
   Genes: RnrL [Dvir_GJ14594] or RnrS [Dvir_GJ18335]
   KEGG R08362

7. 2'-deoxyribonucleoside-diphosphate:tryparedoxin-disulfide 2'-oxidoreductase, EC 1.17.4.1
   H2O + 2'-deoxyribonucleoside diphosphate + Tryparedoxin disulfide <-> ribonucleoside diphosphate + Tryparedoxin  (intracellular)
   Genes: RnrL [Dvir_GJ14594] or RnrS [Dvir_GJ18335]
   KEGG R08363

8. S-adenosylmethioninamine:spermidine 3-aminopropyltransferase, EC 2.5.1.16, 2.5.1.22
   H(+) + 5'-S-methyl-5'-thioadenosine + spermine(4+) <-> spermidine(3+) + S-adenosylmethioninaminium  (intracellular)
   Genes: Sms [Dvir_GJ12230] or Dvir_GJ11148
   KEGG R02869

9. S-adenosylmethioninamine:putrescine 3-aminopropyltransferase, EC 2.5.1.16
   H(+) + spermidine(3+) + 5'-S-methyl-5'-thioadenosine <-> putrescine + S-adenosylmethioninaminium  (intracellular)
   Genes: Dvir_GJ11148
   KEGG R01920

10. S-adenosylmethioninamine:cadaverine 3-aminopropyltransferase, EC 2.5.1.16
   H(+) + 5'-S-methyl-5'-thioadenosine + aminopropylcadaverine <-> S-adenosylmethioninaminium + cadaverine  (intracellular)
   Genes: Dvir_GJ11148
   KEGG R08359

11. L-ornithine carboxy-lyase (putrescine-forming), EC 4.1.1.17
   H(+) + L-ornithinium(1+) <-> putrescine + CO(2)  (intracellular)
   Genes: Odc1 [Dvir_GJ22122]
   KEGG R00670

12. (5-Glutamyl)-peptide:amino-acid 5-glutamyltransferase, EC 2.3.2.2
   H2O + R-S-Glutathione <-> H(+) + R-S-Cysteinylglycine + L-glutamate  (intracellular)
   Genes: Ggt-1 [Dvir_GJ15189] or LOC6635610 [Dvir_GJ15262] or LOC6633412 [Dvir_GJ16681]
   KEGG R03916

13. R04951, EC 3.4.11.1, 3.4.11.2, 3.4.11.23, 3.4.13.-
   H2O + R-S-Cysteinylglycine <-> S-alkyl-L-cysteine + glycine  (intracellular)
   Genes: LOC6634875 [Dvir_GJ14226] or superdeath [Dvir_GJ22781] or LOC6630855 [Dvir_GJ23067] or Dip-B [Dvir_GJ14485] or LOC6623340 [Dvir_GJ13057] or LOC6623389 [Dvir_GJ13059]
   KEGG R04951

14. gamma-L-glutamyl-L-cysteine:glycine ligase (ADP-forming), EC 6.3.2.3
   H(+) + glutathione + ADP + phosphate <-> glycine + ATP + L-gamma-glutamyl-L-cysteinate(1-)  (intracellular)
   Genes: Gss2 [Dvir_GJ15929]
   KEGG R00497

15. L-glutamate:L-cysteine gamma-ligase (ADP-forming), EC 6.3.2.2
   H(+) + L-gamma-glutamyl-L-cysteinate(1-) + ADP + phosphate <-> ATP + L-cysteine zwitterion + L-glutamate  (intracellular)
   Genes: Gclm [Dvir_GJ10701] or Dvir_GJ16623
   KEGG R00894

16. L-cysteinylglycine dipeptidase, EC 3.4.11.1, 3.4.11.2, 3.4.11.23, 3.4.13.-, 3.4.13.18, 3.4.13.3
   H2O + L-cysteinylglycine <-> glycine + L-cysteine zwitterion  (intracellular)
   Genes: LOC6634875 [Dvir_GJ14226] or superdeath [Dvir_GJ22781] or LOC6630855 [Dvir_GJ23067] or Dip-B [Dvir_GJ14485] or LOC6623340 [Dvir_GJ13057] or LOC6623389 [Dvir_GJ13059]
   KEGG R00899

17. glutathione gamma-glutamylaminopeptidase, EC 2.3.2.2, 3.4.11.4, 3.4.19.13
   H2O + glutathione <-> L-cysteinylglycine + L-glutamate  (intracellular)
   Genes: Ggt-1 [Dvir_GJ15189] or LOC6635610 [Dvir_GJ15262] or LOC6633412 [Dvir_GJ16681]
   KEGG R00494

18. glutathione:L-amino-acid 5-glutamyltransferase, EC 2.3.2.2
   H(+) + an L-amino acid + glutathione <-> 5-L-glutamyl amino acid + L-cysteinylglycine  (intracellular)
   Genes: Ggt-1 [Dvir_GJ15189] or LOC6635610 [Dvir_GJ15262] or LOC6633412 [Dvir_GJ16681]
   KEGG R01262

19. 5-oxo-L-proline amidohydrolase (ATP-hydrolysing), EC 3.5.2.9
   2 H2O + ATP + 5-oxo-L-prolinate <-> H(+) + ADP + L-glutamate + phosphate  (intracellular)
   Genes: LOC6625984 [Dvir_GJ21930]
   KEGG R00251

20. RX:glutathione R-transferase, EC 2.5.1.18
   hexyl group + R-S-Glutathione <-> glutathione + RX  (intracellular)
   Genes: GstO3 [Dvir_GJ12198] or se [Dvir_GJ12199] or LOC116650655 [Dvir_GJ12879] or GstE13 [Dvir_GJ14962] or Mgstl [Dvir_GJ18600] or GstT3 [Dvir_GJ19193] or GstT4 [Dvir_GJ19422] or LOC6625453 [Dvir_GJ19891] or LOC116651030 [Dvir_GJ19893] or LOC6625450 [Dvir_GJ19894] or GstE11 [Dvir_GJ19903] or GstE12 [Dvir_GJ21084] or GstE14 [Dvir_GJ21166] or LOC6627456 [Dvir_GJ21357] or GstT1 [Dvir_GJ21509] or LOC6625454 [Dvir_GJ22450] or gfzf [Dvir_GJ22689] or LOC6629978 [Dvir_GJ22852] or GstD11 [Dvir_GJ22857] or LOC6629979 [Dvir_GJ24385] or LOC6629980 [Dvir_GJ24386]
   KEGG R03522

21. glutathione:hydrogen-peroxide oxidoreductase, EC 1.11.1.9
   hydrogen peroxide + 2 glutathione <-> glutathione disulfide(2-) + 2 H2O  (intracellular)
   Genes: Gtpx [Dvir_GJ12858]
   KEGG R00274

Genes: Pgd, LOC6623581, Zw, Dvir_GJ11148, Sms, Odc1, LOC6634875, superdeath, LOC6630855, Dip-B, LOC6623340, LOC6623389, Ggt-1, LOC6635610, LOC6633412, Gtpx, Idh, Idh3g, LOC6623460, Idh3a, LOC6626658, Idh3b, Gss2, Gclm, Dvir_GJ16623, LOC6625984, GstO3, se, LOC116650655, GstE13, Mgstl, GstT3, GstT4, LOC6625453, LOC116651030, LOC6625450, GstE11, GstE12, GstE14, LOC6627456, GstT1, LOC6625454, gfzf, LOC6629978, GstD11, LOC6629979, LOC6629980, RnrL, RnrS